Organism: Musa acuminata
Source: MapMan bin assignment (PLAZA 5.0)

Genes assigned to this bin (2):
- Ma07_g29110
- Ma09_g22930

MapMan bin: RNA biosynthesis > RNA polymerase II-dependent transcription > transcription co-activation > TAF module shared with SAGA/TFIId complexes > component TAF5
Identifier: 15.3.4.1.1
Parent bin: RNA biosynthesis > RNA polymerase II-dependent transcription > transcription co-activation > TAF module shared with SAGA/TFIId complexes
